Pathway: Carbon fixation pathways in prokaryotes - Affinundibacterium cyanobacteriorum
KEGG pathway ucy00720
Organism: Affinundibacterium cyanobacteriorum (Prokaryotes > Bacteria > Betaproteobacteria > Affinundibacterium)
Projected from a reference pathway through KEGG orthologs, so not all of it need apply to this organism.
Only part of this genome's gene assignments is listed here.
Class: Metabolism > Energy metabolism

Reductive citrate cycle (Arnon-Buchanan cycle) (module M00173, partly present):
(1) Acetyl-CoA => Pyruvate. Reaction R01196 or R10866.
(2) Pyruvate => Phosphoenolpyruvate. ATP + Pyruvate + H2O <=> AMP + Phosphoenolpyruvate + Orthophosphate (R00199, EC 2.7.9.2). Catalysed by pyruvate, water dikinase: ppsA (RF679_09075).
(3) Phosphoenolpyruvate => Oxaloacetate. Orthophosphate + Oxaloacetate <=> H2O + Phosphoenolpyruvate + CO2 (R00345, EC 4.1.1.31). Catalysed by phosphoenolpyruvate carboxylase: ppc (RF679_06715).
(4) Oxaloacetate => (S)-Malate. Reaction R00342.
(5) (S)-Malate <=> Fumarate. (S)-Malate <=> Fumarate + H2O (R01082, EC 4.2.1.2). Catalysed by fumarate hydratase, class I: RF679_07670.
(6) Fumarate <=> Succinate. Quinone + Succinate <=> Hydroquinone + Fumarate (R02164, EC 1.3.5.1). Catalysed by succinate dehydrogenase flavoprotein subunit: sdhA (RF679_09775); succinate dehydrogenase cytochrome b subunit: sdhC (RF679_09785); succinate dehydrogenase membrane anchor subunit: sdhD (RF679_09780).
(7) Succinate => Succinyl-CoA. ATP + Succinate + CoA <=> ADP + Orthophosphate + Succinyl-CoA (R00405, EC 6.2.1.5). Catalysed by succinyl-CoA synthetase alpha subunit: sucD (RF679_05030); succinyl-CoA synthetase beta subunit: sucC (RF679_05025).
(8) Succinyl-CoA => 2-Oxoglutarate. Reaction R01197.
(9) 2-Oxoglutarate => Isocitrate. Isocitrate + NADP+ <=> 2-Oxoglutarate + CO2 + NADPH + H+ (R00267, EC 1.1.1.42). Catalysed by isocitrate dehydrogenase: icd (RF679_05810).
(10) Isocitrate => cis-Aconitate. Isocitrate <=> cis-Aconitate + H2O (R01900, EC 4.2.1.3). Catalysed by aconitate hydratase A / 2-methylisocitrate dehydratase: acnA (RF679_09810).
(11) cis-Aconitate => Citrate. Citrate <=> cis-Aconitate + H2O (R01325, EC 4.2.1.3). Catalysed by aconitate hydratase A / 2-methylisocitrate dehydratase: acnA.
(12) Citrate => (3S)-Citryl-CoA. Reaction R01322.
(13) (3S)-Citryl-CoA => Oxaloacetate + Acetyl-CoA. Reaction R00354.

Further reactions:
Acetyl-CoA => Malonyl-CoA. ATP + Acetyl-CoA + HCO3- <=> ADP + Orthophosphate + Malonyl-CoA (R00742, EC 6.4.1.2). Catalysed by acetyl-CoA carboxylase, biotin carboxylase subunit: accC (RF679_12525); acetyl-CoA carboxylase carboxyl transferase subunit beta: accD (RF679_10170); acetyl-CoA carboxylase biotin carboxyl carrier protein: accB (RF679_12520).
10-Formyltetrahydrofolate => 5,10-Methenyltetrahydrofolate. 5,10-Methenyltetrahydrofolate + H2O <=> 10-Formyltetrahydrofolate + H+ (R01655, EC 3.5.4.9). Catalysed by methylenetetrahydrofolate dehydrogenase (NADP+) / methenyltetrahydrofolate cyclohydrolase: folD (RF679_07590).
5,10-Methenyltetrahydrofolate => 5,10-Methylenetetrahydrofolate. 5,10-Methylenetetrahydrofolate + NADP+ <=> 5,10-Methenyltetrahydrofolate + NADPH (R01220, EC 1.5.1.5). Catalysed by methylenetetrahydrofolate dehydrogenase (NADP+) / methenyltetrahydrofolate cyclohydrolase: folD.
5,10-Methylenetetrahydrofolate => 5-Methyltetrahydrofolate. 5-Methyltetrahydrofolate + NAD+ <=> 5,10-Methylenetetrahydrofolate + NADH + H+ (R07168, EC 1.5.1.54). Catalysed by methylenetetrahydrofolate reductase (NADH): metF (RF679_02995).
Acetate => Acetyl-CoA. ATP + Acetate + CoA <=> AMP + Diphosphate + Acetyl-CoA (R00235, EC 6.2.1.1). Catalysed by acetyl-CoA synthetase: acs (RF679_07680).
